Pathway: Apoptosis - fly - Phyllopteryx taeniolatus (common seadragon)
KEGG pathway ptao04214
Organism: Phyllopteryx taeniolatus (common seadragon) (Eukaryotes > Animals > Fishes > other Teleostei)
Derived from the reference map by orthology, which does not show that the pathway is active here.
Class: Cellular Processes > Cell growth and death

[Interactions and regulation (reference wiring, genes placed by orthology)]
  133484518 [ELF1_2_4] induces expression of casp7.
  prdx4 inhibits xiap.
  xiap inhibits casp7 and traf4a.
  casp7 inhibits btf3l4 group (btf3l4, btf3, 133475124 [EGD1], 133488725 [EGD1]), lmnb1/lmnb2/133480609 [LMNB], eif5 and parp1.
  traf4a activates map3k5/si:ch211-1i11.3.
  map3k5/si:ch211-1i11.3 indirectly activates mapk8b group (mapk8b, mapk9, mapk8a, mapk10).
  mapk8b group activates june/jun/133488582 [JUN] by phosphorylation.
  june/jun/133488582 [JUN] induces expression of dusp10.
  dusp10 inhibits mapk8b group.
  eif2ak3 activates atf4b/atf4a.
  atf4b/atf4a inhibits and represses expression of xiap.
  133487722 [HTRA2] inhibits xiap.
  casp10/casp8 activates casp7.
  egfra/133470267 [EGFR] activates kras/zgc:55558.
  kras/zgc:55558 activates braf.
  braf activates mapk3/mapk1.
  The complex of stk3 + sav1 + lats1/lats2 inhibits and represses expression of xiap.
  atm activates tp63.
  atr activates tp63.
  traf6 activates the complex of tab2 + map3k7.
  map3k7 activates map2k7 by phosphorylation.
  map2k7 activates mapk8b group by phosphorylation.

[Genes]
  133475124: nascent polypeptide-associated complex subunit beta [K01527]
  btf3l4 (133481209): nascent polypeptide-associated complex subunit beta [K01527]
  133488725: nascent polypeptide-associated complex subunit beta [K01527]
  btf3 (133490290): nascent polypeptide-associated complex subunit beta [K01527]
  apaf1 (133471744): apoptotic protease-activating factor 1 [K02084]
  boka (133481394): Bcl-2-related ovarian killer protein [K02561]
  bokb (133489021): Bcl-2-related ovarian killer protein [K02561]
  traf6 (133471939): TNF receptor-associated factor 6 [K03175; EC 2.3.2.27]
  eif5 (133487562): translation initiation factor 5 [K03262]
  prdx4 (133466937): peroxiredoxin-4 [K03386; EC 1.11.1.24]
  133470267: melanoma receptor tyrosine-protein kinase-like isoform X1 [K04361; EC 2.7.10.1]
  egfra (133488957): epidermal growth factor receptor isoform X1 [K04361; EC 2.7.10.1]
  braf (133472286): serine/threonine-protein kinase B-raf isoform X1 [K04365; EC 2.7.11.1]
  mapk3 (133466092): mitogen-activated protein kinase 3 [K04371; EC 2.7.11.24]
  mapk1 (133474857): mitogen-activated protein kinase 1 [K04371; EC 2.7.11.24]
  atf4b (133465798): activating transcription factor 4b [K04374]
  atf4a (133476684): cyclic AMP-dependent transcription factor ATF-4 [K04374]
  casp7 (133468998): caspase-7 [K04397; EC 3.4.22.60]
  casp10 (133486338): caspase-8 isoform X1 [K04398; EC 3.4.22.61]
  casp8 (133488498): caspase-8 isoform X1 [K04398; EC 3.4.22.61]
  tab2 (133468019): TGF-beta-activated kinase 1 and MAP3K7-binding protein 2 isoform X1 [K04404]
  stk3 (133471260): serine/threonine-protein kinase 3 [K04412]
  map3k5 (133467900): mitogen-activated protein kinase kinase kinase 5 isoform X1 [K04426; EC 2.7.11.25]
  si:ch211-1i11.3 (133479543): mitogen-activated protein kinase kinase kinase 5 isoform X1 [K04426; EC 2.7.11.25]
  map3k7 (133468076): mitogen-activated protein kinase kinase kinase 7 isoform X1 [K04427; EC 2.7.11.25]
  map2k7 (133477200): dual specificity mitogen-activated protein kinase kinase 7 isoform X1 [K04431; EC 2.7.12.2]
  mapk8b (133469052): mitogen-activated protein kinase 8 isoform X1 [K04440; EC 2.7.11.24]
  mapk9 (133484364): mitogen-activated protein kinase 9 [K04440; EC 2.7.11.24]
  mapk8a (133485601): mitogen-activated protein kinase 8 isoform X1 [K04440; EC 2.7.11.24]
  mapk10 (133490325): mitogen-activated protein kinase 10 isoform X1 [K04440; EC 2.7.11.24]
  june (133465148): junE proto-oncogene, AP-1 transcription factor subunit [K04448]
  jun (133481114): transcription factor AP-1 [K04448]
  133488582: transcription factor AP-1 [K04448]
  xiap (133484417): E3 ubiquitin-protein ligase XIAP [K04725; EC 2.3.2.27]
  aifm1 (133467480): apoptosis-inducing factor 1 [K04727; EC 1.-.-.-]
  atm (133482090): serine-protein kinase ATM isoform X1 [K04728; EC 2.7.11.1]
  tspo (133483012): translocator protein [K05770]
  mfn2 (133486453): mitofusin-2 isoform X1 [K06030; EC 3.6.5.-]
  atr (133488349): serine/threonine-protein kinase ATR isoform X1 [K06640; EC 2.7.11.1]
  lmnb1 (133465317): lamin-B1 isoform X1 [K07611]
  lmnb2 (133480608): lamin-B2 [K07611]
  133480609: lamin-B2-like isoform X1 [K07611]
  zgc:55558 (133465751): GTPase KRas isoform X1 [K07827]
  kras (133477772): GTPase KRas isoform X1 [K07827]
  133465532: mitochondrial Rho GTPase 1 [K07870; EC 3.6.5.-]
  rhot1b (133477154): mitochondrial Rho GTPase 1 [K07870; EC 3.6.5.-]
  133487722: serine protease HTRA2, mitochondrial-like [K08669; EC 3.4.21.108]
  133486248: cytochrome c [K08738]
  133486340: cytochrome c [K08738]
  lats1 (133468725): serine/threonine-protein kinase LATS1 [K08791; EC 2.7.11.1]
  lats2 (133486802): serine/threonine-protein kinase LATS2 [K08791; EC 2.7.11.1]
  eif2ak3 (133488278): eukaryotic translation initiation factor 2-alpha kinase 3 isoform X1 [K08860; EC 2.7.11.1]
  133484518: ETS-related transcription factor Elf-2-like isoform X1 [K09428]
  traf4a (133482010): TNF receptor-associated factor 4 [K09848]
  tp63 (133481139): tumor protein p63 [K10149]
  birc6 (133485611): baculoviral IAP repeat-containing protein 6 isoform X1 [K10586; EC 2.3.2.23]
  sav1 (133488348): scaffold protein salvador [K16686]
  133471697: dynamin-1-like protein isoform X1 [K17065; EC 3.6.5.5]
  si:dkey-32e23.4 (133475038): dynamin-1-like protein isoform X1 [K17065; EC 3.6.5.5]
  dnm1l (133478133): dynamin-1-like protein isoform X1 [K17065; EC 3.6.5.5]
  dusp10 (133468481): dual specificity protein phosphatase 10 isoform X1 [K20216; EC 3.1.3.16, 3.1.3.48]
  parp1 (133468435): poly [ADP-ribose] polymerase 1 [K24070; EC 2.4.2.30]
